A KEGG organism pathway
Organism: Yersinia intermedia (Prokaryotes > Bacteria > Enterobacteria > Yersinia)
Projected from a reference pathway through KEGG orthologs, so not all of it need apply to this organism.

Genes
* holE (CH53_4338): DNA polymerase III subunit theta [K02345; EC 2.7.7.7]
* holE (CH53_3642): DNA polymerase III subunit theta [K02345; EC 2.7.7.7]
* dnaQ (CH53_763): DNA polymerase III, epsilon subunit [K02342; EC 2.7.7.7]
* dnaE (CH53_2735): DNA polymerase III, alpha subunit [K02337; EC 2.7.7.7]
* dnaX (CH53_2900): DNA polymerase III, subunit gamma and tau [K02343; EC 2.7.7.7]
* CH53_4426: hypothetical protein [K02341; EC 2.7.7.7]
* holA (CH53_3068): DNA polymerase III, delta subunit [K02340; EC 2.7.7.7]
* holD (CH53_1126): DNA polymerase III subunit psi [K02344; EC 2.7.7.7]
* CH53_1238: DNA polymerase III chi subunit, HolC family protein [K02339; EC 2.7.7.7]
* dnaN (CH53_1730): DNA polymerase III, beta subunit [K02338; EC 2.7.7.7]
* CH53_4196: hypothetical protein [K02314; EC 5.6.2.3]
* dnaB (CH53_2157): replicative DNA helicase [K02314; EC 5.6.2.3]
* dnaG (CH53_2325): DNA primase [K02316; EC 2.7.7.101]
* ssb (CH53_2162): single-stranded DNA-binding protein [K03111]
* CH53_4213: putative single-stranded DNA binding protein [K03111]
* CH53_764: RNase H family protein [K03469; EC 3.1.26.4]
* rnhB (CH53_2734): ribonuclease HII [K03470; EC 3.1.26.4]
* polA (CH53_1803): DNA polymerase I [K02335; EC 2.7.7.7]
* ligA (CH53_521): DNA ligase, NAD-dependent [K01972; EC 6.5.1.2]
* CH53_1829: NAD-dependent DNA ligase adenylation domain protein [K01972; EC 6.5.1.2]

This pathway is DNA replication - Yersinia intermedia.
KEGG pathway yin03030
Class: Genetic Information Processing > Replication and repair
